L-lysine biosynthesis via DAP pathway in Tolypocladium capitatum

Class: Amino-acid biosynthesis. Proteins placed by automatic annotation (unreviewed entries).

Sub-pathway: (S)-tetrahydrodipicolinate from L-aspartate
Step 2 of 4: aspartate-semialdehyde dehydrogenase (EC 1.2.1.11). Genes: TCAP_05698 (A0A2K3QA53)
  L-aspartate 4-semialdehyde + phosphate + NADP(+) = 4-phospho-L-aspartate + NADPH + H(+) [RHEA:24284]
